Phosphatidylethanolamine biosynthesis in Thiothrix eikelboomii

Class: Phospholipid metabolism. Proteins placed by automatic annotation (unreviewed entries).

Sub-pathway: phosphatidylethanolamine from CDP-diacylglycerol
Step 2 of 2: phosphatidylserine decarboxylase (EC 4.1.1.65). Genes: psd (SAMN02745130_01905, A0A1T4WMS7)
  a 1,2-diacyl-sn-glycero-3-phospho-L-serine + H(+) = a 1,2-diacyl-sn-glycero-3-phosphoethanolamine + CO2 [RHEA:20828]
